# External stimuli response > symbiont > solute transport > phosphate transporter (PT4)

Organism: Malus domestica
Source: MapMan bin assignment (PLAZA 5.0)

Genes assigned to this bin (2):
- MD01G1214700
- MD07G1284400

Identifier: 26.10.4.2
Parent bin: External stimuli response > symbiont > solute transport
